Bostr.30275s0319 targets
Boechera stricta, PlantRegMap

Method: promoter scan with the factor's binding motif, no further support

Genes with the motif in their promoter (1350):
Bostr.29827s0244, Bostr.23794s0062, Bostr.20910s0008, Bostr.7200s0174, Bostr.5342s0010, Bostr.25463s0185, Bostr.22929s0001, Bostr.25463s0397, Bostr.0556s0422, Bostr.27991s0035, Bostr.0899s0003, Bostr.2618s0054, Bostr.10689s0129, Bostr.13129s0106, Bostr.26675s0110, Bostr.15774s0269, Bostr.19424s0544, Bostr.13083s0005, Bostr.29514s0049, Bostr.25993s0306, Bostr.23794s0343, Bostr.18351s0055, Bostr.1460s0173, Bostr.25993s0277, Bostr.20129s0235,
Bostr.15654s0008, Bostr.2570s0053, Bostr.12645s0021, Bostr.23794s0078, Bostr.7867s0815, Bostr.7200s0005, Bostr.22000s0001, Bostr.26833s0048, Bostr.26675s0249, Bostr.29514s0048, Bostr.13671s0176, Bostr.3148s0139, Bostr.7128s0151, Bostr.2983s0018, Bostr.0556s0641, Bostr.8819s0063, Bostr.26833s0800, Bostr.5022s0141, Bostr.12659s0214, Bostr.1460s0061, Bostr.0697s0018, Bostr.10273s0284, Bostr.15774s0282, Bostr.30275s0469, Bostr.26833s0257,
Bostr.6300s0001, Bostr.2618s0035, Bostr.25993s0422, Bostr.5022s0131, Bostr.2983s0085, Bostr.26833s0109, Bostr.24513s0164, Bostr.12302s0152, Bostr.13404s0039, Bostr.13158s0078, Bostr.7867s0814, Bostr.26527s0186, Bostr.10064s0045, Bostr.9638s0081, Bostr.13158s0224, Bostr.18351s0133, Bostr.2570s0044, Bostr.16457s0001, Bostr.26527s0263, Bostr.13671s0343, Bostr.25993s0447, Bostr.11568s0004, Bostr.28243s0014, Bostr.6758s0080, Bostr.20505s0014,
Bostr.15697s0098, Bostr.2392s0057, Bostr.8819s0101, Bostr.10064s0052, Bostr.7867s0011, Bostr.0568s0445, Bostr.1460s0171, Bostr.26833s0166, Bostr.12587s0004, Bostr.13158s0065, Bostr.7867s1522, Bostr.0568s0131, Bostr.13129s0476, Bostr.23794s0724, Bostr.13671s0166, Bostr.26675s0318, Bostr.5224s0026, Bostr.0124s0176, Bostr.7903s0037, Bostr.5342s0008, Bostr.10273s0175, Bostr.7128s0638, Bostr.27991s0013, Bostr.14496s0001, Bostr.18473s0334,
Bostr.2983s0023, Bostr.17586s0001, Bostr.12302s0154, Bostr.2983s0024, Bostr.25219s0408, Bostr.25463s0375, Bostr.7867s1029, Bostr.1460s0174, Bostr.29827s0091, Bostr.7867s0067, Bostr.18473s0217, Bostr.9345s0038, Bostr.7128s0044, Bostr.27991s0161, Bostr.26833s0240, Bostr.2902s0287, Bostr.7867s0613, Bostr.19424s0503, Bostr.10689s0092, Bostr.19424s0880, Bostr.2570s0167, Bostr.20129s0267, Bostr.20505s0181, Bostr.15697s0346, Bostr.18308s0001,
Bostr.15774s0002, Bostr.15697s0306, Bostr.4262s0001, Bostr.13208s0001, Bostr.19424s0858, Bostr.26675s0446, Bostr.7867s1478, Bostr.7128s0345, Bostr.26959s0192, Bostr.12659s0002, Bostr.1040s0015, Bostr.22252s0164, Bostr.16335s0046, Bostr.28625s0149, Bostr.20129s0509, Bostr.13129s0019, Bostr.28243s0013, Bostr.18473s0206, Bostr.5325s0019, Bostr.10199s0154, Bostr.19424s0828, Bostr.23794s0499, Bostr.19424s0932, Bostr.15774s0279, Bostr.17584s0020,
Bostr.8819s0130, Bostr.0597s0119, Bostr.29827s0180, Bostr.26833s0231, Bostr.2570s0066, Bostr.25993s0302, Bostr.13129s0143, Bostr.0568s0383, Bostr.2128s0154, Bostr.19424s0399, Bostr.18351s0036, Bostr.13671s0390, Bostr.7903s0017, Bostr.26675s0058, Bostr.29827s0239, Bostr.5763s0026, Bostr.6192s0009, Bostr.15697s0191, Bostr.7867s0616, Bostr.6864s0122, Bostr.4485s0011, Bostr.19424s0833, Bostr.13129s0342, Bostr.7128s0553, Bostr.24513s0025,
Bostr.26326s0123, Bostr.25542s0009, Bostr.12302s0115, Bostr.18473s0030, Bostr.26675s0107, Bostr.23794s0243, Bostr.26527s0191, Bostr.26128s0001, Bostr.7867s0602, Bostr.18351s0177, Bostr.7867s0065, Bostr.3148s0229, Bostr.3359s0184, Bostr.29223s0177, Bostr.22685s0006, Bostr.0597s0135, Bostr.7365s0063, Bostr.25281s0001, Bostr.2618s0043, Bostr.1040s0058, Bostr.25993s0295, Bostr.23794s0730, Bostr.20903s0183, Bostr.7128s0567, Bostr.11488s0006,
Bostr.26675s0102, Bostr.24513s0028, Bostr.9345s0035, Bostr.19424s0296, Bostr.27895s0005, Bostr.19424s0776, Bostr.9638s0034, Bostr.29938s0001, Bostr.18351s0407, Bostr.23794s0036, Bostr.17053s0001, Bostr.28625s0060, Bostr.23794s0711, Bostr.3877s0031, Bostr.19424s0116, Bostr.26959s0254, Bostr.3148s0198, Bostr.7867s1563, Bostr.13158s0245, Bostr.22598s0003, Bostr.0568s0166, Bostr.5325s0130, Bostr.25375s0027, Bostr.12659s0155, Bostr.7867s0199,
Bostr.2128s0081, Bostr.26326s0162, Bostr.12659s0347, Bostr.25219s0524, Bostr.3288s0077, Bostr.20505s0175, Bostr.20129s0066, Bostr.2983s0125, Bostr.26833s0817, Bostr.2570s0022, Bostr.7867s0895, Bostr.26675s0140, Bostr.29827s0014, Bostr.7867s0891, Bostr.2570s0102, Bostr.24399s0050, Bostr.13671s0456, Bostr.13129s0371, Bostr.24513s0033, Bostr.18351s0387, Bostr.30057s0044, Bostr.7867s1036, Bostr.9638s0002, Bostr.30057s0055, Bostr.15774s0280,
Bostr.29863s0003, Bostr.26833s0553, Bostr.7200s0012, Bostr.15774s0117, Bostr.10273s0263, Bostr.25463s0332, Bostr.29223s0164, Bostr.0124s0157, Bostr.13129s0157, Bostr.19424s0376, Bostr.18351s0348, Bostr.2902s0356, Bostr.18473s0002, Bostr.20129s0445, Bostr.5325s0047, Bostr.7200s0035, Bostr.7200s0185, Bostr.9600s0008, Bostr.10199s0079, Bostr.26833s0316, Bostr.0568s0508, Bostr.2902s0296, Bostr.7903s0089, Bostr.13083s0016, Bostr.29044s0102,
Bostr.13671s0054, Bostr.17775s0027, Bostr.25542s0113, Bostr.6192s0004, Bostr.25542s0143, Bostr.25993s0020, Bostr.7867s1193, Bostr.19424s1040, Bostr.28243s0034, Bostr.28243s0005, Bostr.3640s0038, Bostr.7903s0151, Bostr.10689s0131, Bostr.26833s0235, Bostr.26326s0051, Bostr.27895s0152, Bostr.7305s0073, Bostr.7305s0023, Bostr.10040s0284, Bostr.19424s0968, Bostr.26833s0041, Bostr.7200s0061, Bostr.19412s0001, Bostr.18473s0089, Bostr.7867s1564,
Bostr.15697s0312, Bostr.13129s0320, Bostr.19424s0853, Bostr.9017s0009, Bostr.13158s0251, Bostr.25993s0480, Bostr.6864s0208, Bostr.12659s0093, Bostr.7867s0430, Bostr.26833s0080, Bostr.15697s0345, Bostr.0124s0066, Bostr.19424s0705, Bostr.15774s0181, Bostr.0556s0683, Bostr.2570s0032, Bostr.7128s0164, Bostr.13208s0002, Bostr.5325s0077, Bostr.7128s0111, Bostr.15697s0018, Bostr.19424s0311, Bostr.14477s0001, Bostr.25219s0265, Bostr.13671s0303,
Bostr.26833s0663, Bostr.25993s0572, Bostr.5325s0104, Bostr.27895s0042, Bostr.29827s0214, Bostr.15697s0398, Bostr.22252s0325, Bostr.27895s0142, Bostr.22157s0021, Bostr.24399s0039, Bostr.6864s0191, Bostr.3359s0179, Bostr.23794s0657, Bostr.7867s0044, Bostr.20129s0452, Bostr.0597s0189, Bostr.26675s0001, Bostr.30275s0346, Bostr.4485s0001, Bostr.2590s0001, Bostr.25993s0289, Bostr.0568s0060, Bostr.7128s0394, Bostr.27991s0196, Bostr.7305s0080,
Bostr.10689s0134, Bostr.2902s0181, Bostr.21132s0013, Bostr.2618s0044, Bostr.26527s0060, Bostr.10273s0390, Bostr.27895s0059, Bostr.7867s1294, Bostr.25993s0560, Bostr.29827s0033, Bostr.3288s0179, Bostr.30057s0098, Bostr.12659s0028, Bostr.2902s0122, Bostr.2902s0188, Bostr.19424s0187, Bostr.25993s0175, Bostr.15774s0232, Bostr.28243s0072, Bostr.12302s0030, Bostr.17775s0032, Bostr.0142s0003, Bostr.26675s0141, Bostr.0568s0156, Bostr.25453s0001,
Bostr.13158s0157, Bostr.28625s0259, Bostr.1460s0049, Bostr.15654s0010, Bostr.0556s0392, Bostr.24513s0063, Bostr.25219s0460, Bostr.0556s0399, Bostr.26527s0405, Bostr.7867s0966, Bostr.23794s0621, Bostr.16335s0016, Bostr.19424s0243, Bostr.7128s0551, Bostr.10040s0238, Bostr.10273s0137, Bostr.15697s0419, Bostr.26833s0108, Bostr.10199s0054, Bostr.0568s0277, Bostr.21554s0013, Bostr.15697s0437, Bostr.5325s0146, Bostr.26959s0224, Bostr.25463s0044,
Bostr.24399s0026, Bostr.12659s0189, Bostr.7867s0037, Bostr.24513s0017, Bostr.28830s0001, Bostr.28625s0061, Bostr.20505s0140, Bostr.4575s0001, Bostr.28243s0068, Bostr.14419s0026, Bostr.2128s0157, Bostr.22252s0184, Bostr.0556s0712, Bostr.3359s0147, Bostr.25004s0002, Bostr.2570s0249, Bostr.19424s0697, Bostr.15697s0211, Bostr.7305s0038, Bostr.13129s0192, Bostr.13158s0027, Bostr.29827s0295, Bostr.26675s0237, Bostr.0568s0474, Bostr.0597s0207,
Bostr.2570s0219, Bostr.25219s0352, Bostr.0556s0283, Bostr.0597s0014, Bostr.19412s0005, Bostr.10273s0007, Bostr.6864s0217, Bostr.20129s0389, Bostr.20505s0179, Bostr.3288s0183, Bostr.18351s0245, Bostr.20903s0056, Bostr.18473s0118, Bostr.10064s0004, Bostr.2021s0053, Bostr.13671s0196, Bostr.18351s0139, Bostr.20129s0455, Bostr.0597s0010, Bostr.7903s0055, Bostr.13129s0042, Bostr.23794s0526, Bostr.8819s0034, Bostr.3640s0050, Bostr.26833s0371,
Bostr.6864s0008, Bostr.19424s0542, Bostr.3359s0164, Bostr.3359s0146, Bostr.29246s0012, Bostr.26527s0074, Bostr.10064s0006, Bostr.13158s0125, Bostr.25463s0387, Bostr.29514s0047, Bostr.2902s0140, Bostr.30057s0082, Bostr.29257s0001, Bostr.10040s0249, Bostr.13671s0197, Bostr.9600s0012, Bostr.20505s0066, Bostr.3148s0138, Bostr.27895s0148, Bostr.0556s0317, Bostr.14419s0078, Bostr.15374s0005, Bostr.20505s0141, Bostr.25542s0163, Bostr.10273s0012,
Bostr.0568s0472, Bostr.25219s0168, Bostr.19424s0386, Bostr.2021s0003, Bostr.26326s0069, Bostr.10689s0110, Bostr.5325s0113, Bostr.7867s0623, Bostr.19424s0462, Bostr.7867s0289, Bostr.7128s0331, Bostr.26527s0296, Bostr.0597s0009, Bostr.23794s0688, Bostr.20129s0129, Bostr.26959s0181, Bostr.6864s0010, Bostr.25993s0330, Bostr.7867s1440, Bostr.26675s0313, Bostr.10273s0343, Bostr.25542s0145, Bostr.7867s0838, Bostr.30057s0099, Bostr.6864s0158,
Bostr.20505s0052, Bostr.24513s0169, Bostr.13671s0027, Bostr.15697s0340, Bostr.20505s0048, Bostr.12659s0257, Bostr.29827s0127, Bostr.27991s0205, Bostr.7903s0144, Bostr.0568s0359, Bostr.10399s0001, Bostr.3288s0062, Bostr.11488s0001, Bostr.12302s0139, Bostr.10199s0159, Bostr.3288s0100, Bostr.26833s0951, Bostr.10040s0245, Bostr.25993s0411, Bostr.0597s0115, Bostr.7128s0568, Bostr.6758s0012, Bostr.7867s0656, Bostr.25463s0030, Bostr.18473s0151,
Bostr.7867s1086, Bostr.6251s0120, Bostr.27895s0172, Bostr.26833s0777, Bostr.7867s1024, Bostr.5022s0122, Bostr.25219s0324, Bostr.0124s0009, Bostr.15654s0044, Bostr.13129s0481, Bostr.10273s0152, Bostr.7867s1150, Bostr.15697s0432, Bostr.9600s0048, Bostr.0568s0198, Bostr.26833s0872, Bostr.15697s0293, Bostr.23794s0824, Bostr.10273s0202, Bostr.25463s0265, Bostr.25375s0018, Bostr.15774s0329, Bostr.7867s0962, Bostr.2570s0243, Bostr.13671s0212,
Bostr.13671s0304, Bostr.24513s0042, Bostr.10040s0344, Bostr.27991s0039, Bostr.7128s0363, Bostr.26833s0389, Bostr.23794s0016, Bostr.26833s0324, Bostr.7867s0794, Bostr.7128s0066, Bostr.19424s0109, Bostr.19424s0154, Bostr.28625s0003, Bostr.5325s0134, Bostr.1460s0094, Bostr.13671s0255, Bostr.0568s0336, Bostr.6864s0007, Bostr.0556s0284, Bostr.28625s0187, Bostr.18351s0437, Bostr.3640s0170, Bostr.10689s0132, Bostr.25993s0237, Bostr.0556s0684,
Bostr.7867s1146, Bostr.25463s0053, Bostr.19424s0786, Bostr.8819s0016, Bostr.19424s0457, Bostr.13175s0016, Bostr.0124s0056, Bostr.26527s0206, Bostr.10689s0120, Bostr.18473s0352, Bostr.24513s0148, Bostr.30222s0001, Bostr.26326s0010, Bostr.26833s0569, Bostr.9669s0001, Bostr.29223s0031, Bostr.1774s0017, Bostr.13129s0151, Bostr.24399s0061, Bostr.2570s0175, Bostr.13158s0244, Bostr.25219s0483, Bostr.0568s0453, Bostr.13129s0074, Bostr.3288s0076,
Bostr.0568s0372, Bostr.7128s0395, Bostr.2983s0058, Bostr.2392s0055, Bostr.2902s0288, Bostr.3148s0017, Bostr.2902s0349, Bostr.25463s0374, Bostr.0568s0294, Bostr.2618s0050, Bostr.0568s0014, Bostr.20129s0016, Bostr.26675s0401, Bostr.10273s0090, Bostr.9638s0073, Bostr.10689s0007, Bostr.0597s0194, Bostr.20505s0027, Bostr.19424s0340, Bostr.7305s0081, Bostr.25463s0043, Bostr.0556s0116, Bostr.7128s0198, Bostr.3279s0011, Bostr.3148s0073,
Bostr.26833s0407, Bostr.24399s0041, Bostr.19424s0139, Bostr.22252s0305, Bostr.13671s0265, Bostr.22157s0063, Bostr.26959s0171, Bostr.7522s0001, Bostr.29827s0064, Bostr.13158s0163, Bostr.7867s1348, Bostr.11585s0001, Bostr.7128s0114, Bostr.29223s0163, Bostr.2902s0009, Bostr.3359s0020, Bostr.26833s0820, Bostr.17056s0001, Bostr.1460s0177, Bostr.30057s0005, Bostr.30275s0288, Bostr.19424s0551, Bostr.27895s0147, Bostr.19424s0800, Bostr.25542s0076,
Bostr.23794s0288, Bostr.0556s0431, Bostr.2570s0015, Bostr.0124s0165, Bostr.25993s0352, Bostr.23794s0787, Bostr.7128s0159, Bostr.25463s0076, Bostr.0556s0020, Bostr.13175s0072, Bostr.26833s0318, Bostr.26959s0370, Bostr.22157s0005, Bostr.3359s0127, Bostr.12302s0165, Bostr.29827s0277, Bostr.7903s0005, Bostr.29044s0101, Bostr.10273s0071, Bostr.0568s0056, Bostr.22157s0117, Bostr.7200s0117, Bostr.23794s0116, Bostr.26675s0248, Bostr.7867s1456,
Bostr.7867s1028, Bostr.23794s0252, Bostr.13129s0338, Bostr.3148s0001, Bostr.18473s0383, Bostr.15654s0012, Bostr.18351s0184, Bostr.27895s0035, Bostr.10273s0103, Bostr.0597s0126, Bostr.10273s0009, Bostr.1774s0027, Bostr.18473s0263, Bostr.13404s0015, Bostr.26675s0388, Bostr.23794s0819, Bostr.23794s0710, Bostr.18473s0093, Bostr.0568s0573, Bostr.10689s0027, Bostr.7128s0108, Bostr.0556s0639, Bostr.12659s0182, Bostr.25219s0226, Bostr.22157s0014,
Bostr.5325s0095, Bostr.19424s0454, Bostr.2021s0092, Bostr.2128s0040, Bostr.6251s0075, Bostr.5022s0115, Bostr.25219s0156, Bostr.13671s0437, Bostr.7128s0197, Bostr.6864s0005, Bostr.7867s0147, Bostr.26833s0446, Bostr.0568s0576, Bostr.23794s0487, Bostr.0556s0368, Bostr.22252s0192, Bostr.0568s0073, Bostr.18473s0024, Bostr.2983s0177, Bostr.22252s0173, Bostr.13129s0400, Bostr.0597s0078, Bostr.26675s0328, Bostr.13671s0242, Bostr.26527s0130,
Bostr.13158s0149, Bostr.19424s0525, Bostr.13671s0305, Bostr.19424s0881, Bostr.15697s0257, Bostr.25542s0169, Bostr.13158s0287, Bostr.8819s0028, Bostr.26959s0306, Bostr.13671s0346, Bostr.6251s0168, Bostr.0556s0203, Bostr.19424s0224, Bostr.10040s0232, Bostr.30275s0150, Bostr.4825s0002, Bostr.19424s0574, Bostr.12302s0043, Bostr.29827s0207, Bostr.15774s0235, Bostr.21132s0015, Bostr.20821s0001, Bostr.12645s0016, Bostr.26675s0352, Bostr.10089s0006,
Bostr.19424s0801, Bostr.6864s0228, Bostr.19424s0043, Bostr.30275s0301, Bostr.8819s0050, Bostr.7867s1260, Bostr.5763s0053, Bostr.22157s0062, Bostr.9345s0025, Bostr.0568s0001, Bostr.2021s0054, Bostr.7867s0270, Bostr.25993s0403, Bostr.13175s0032, Bostr.15697s0260, Bostr.2983s0017, Bostr.27991s0111, Bostr.26833s0693, Bostr.0568s0137, Bostr.9345s0063, Bostr.10199s0112, Bostr.25463s0359, Bostr.0556s0206, Bostr.0568s0297, Bostr.18351s0262,
Bostr.24513s0095, Bostr.10273s0171, Bostr.14419s0024, Bostr.20129s0491, Bostr.23794s0574, Bostr.0556s0792, Bostr.18351s0109, Bostr.20505s0049, Bostr.13129s0135, Bostr.13129s0137, Bostr.28625s0099, Bostr.7867s0366, Bostr.25494s0031, Bostr.0597s0025, Bostr.0568s0023, Bostr.0568s0518, Bostr.20903s0126, Bostr.26527s0006, Bostr.10479s0001, Bostr.15774s0205, Bostr.19272s0002, Bostr.25993s0064, Bostr.18351s0117, Bostr.19424s0622, Bostr.8819s0163,
Bostr.3148s0271, Bostr.18473s0198, Bostr.3877s0061, Bostr.30275s0251, Bostr.18351s0391, Bostr.11793s0119, Bostr.20129s0004, Bostr.23794s0127, Bostr.0597s0209, Bostr.26527s0386, Bostr.25993s0392, Bostr.2570s0231, Bostr.0556s0146, Bostr.10040s0098, Bostr.4825s0016, Bostr.26675s0345, Bostr.27299s0001, Bostr.26833s0950, Bostr.13129s0507, Bostr.7867s0428, Bostr.2902s0358, Bostr.4635s0001, Bostr.25463s0266, Bostr.26681s0001, Bostr.2570s0069,
Bostr.8819s0181, Bostr.2983s0142, Bostr.25570s0005, Bostr.13129s0117, Bostr.19424s1035, Bostr.18473s0332, Bostr.27895s0158, Bostr.7867s0657, Bostr.26675s0069, Bostr.2128s0167, Bostr.30275s0231, Bostr.16335s0072, Bostr.18606s0001, Bostr.5022s0024, Bostr.30057s0022, Bostr.20505s0039, Bostr.0556s0456, Bostr.2128s0069, Bostr.13839s0002, Bostr.28625s0004, Bostr.17091s0001, Bostr.5224s0014, Bostr.1460s0197, Bostr.12659s0006, Bostr.26675s0396,
Bostr.7903s0039, Bostr.13404s0007, Bostr.13671s0246, Bostr.0124s0089, Bostr.7867s0248, Bostr.29514s0064, Bostr.30275s0262, Bostr.18473s0138, Bostr.30275s0132, Bostr.18473s0055, Bostr.12659s0346, Bostr.19424s0045, Bostr.19424s0471, Bostr.7128s0508, Bostr.15654s0053, Bostr.0597s0193, Bostr.7867s0786, Bostr.12302s0097, Bostr.3359s0078, Bostr.19424s0412, Bostr.20903s0059, Bostr.29827s0032, Bostr.18473s0385, Bostr.15697s0408, Bostr.2570s0280,
Bostr.30275s0425, Bostr.5763s0066, Bostr.6864s0220, Bostr.0556s0056, Bostr.0556s0223, Bostr.0556s0637, Bostr.19424s1058, Bostr.25993s0561, Bostr.12659s0252, Bostr.1460s0204, Bostr.21554s0018, Bostr.26527s0207, Bostr.0556s0496, Bostr.15697s0193, Bostr.23794s0224, Bostr.0556s0601, Bostr.2902s0198, Bostr.13129s0040, Bostr.0556s0205, Bostr.7128s0440, Bostr.26959s0158, Bostr.26326s0175, Bostr.18351s0033, Bostr.25993s0369, Bostr.13208s0060,
Bostr.23794s0841, Bostr.13129s0208, Bostr.26613s0006, Bostr.30275s0011, Bostr.13129s0402, Bostr.7867s0050, Bostr.1460s0060, Bostr.13129s0258, Bostr.17775s0029, Bostr.21554s0009, Bostr.26959s0015, Bostr.7128s0701, Bostr.26675s0046, Bostr.6371s0001, Bostr.15774s0291, Bostr.7200s0062, Bostr.25463s0134, Bostr.13083s0068, Bostr.14018s0001, Bostr.20505s0104, Bostr.29827s0034, Bostr.2570s0217, Bostr.14612s0001, Bostr.26833s0011, Bostr.13158s0335,
Bostr.23794s0202, Bostr.19961s0001, Bostr.26833s0974, Bostr.2128s0023, Bostr.10273s0138, Bostr.3279s0013, Bostr.7128s0144, Bostr.12659s0375, Bostr.29514s0065, Bostr.28903s0001, Bostr.7867s0476, Bostr.2128s0007, Bostr.12481s0001, Bostr.13129s0136, Bostr.7867s0496, Bostr.26326s0102, Bostr.5325s0114, Bostr.0556s0176, Bostr.0124s0080, Bostr.0124s0029, Bostr.29223s0056, Bostr.0568s0063, Bostr.7200s0002, Bostr.7867s0025, Bostr.25993s0555,
Bostr.5224s0015, Bostr.26527s0299, Bostr.1040s0014, Bostr.7128s0007, Bostr.26833s0753, Bostr.2199s0045, Bostr.7128s0664, Bostr.9638s0022, Bostr.9638s0121, Bostr.7903s0174, Bostr.7867s1349, Bostr.27991s0206, Bostr.2983s0081, Bostr.0124s0055, Bostr.25993s0076, Bostr.27895s0149, Bostr.19424s1002, Bostr.18473s0194, Bostr.25542s0230, Bostr.25219s0376, Bostr.25494s0055, Bostr.29505s0012, Bostr.12302s0053, Bostr.7365s0047, Bostr.22252s0217,
Bostr.23794s0671, Bostr.29827s0245, Bostr.7867s0511, Bostr.25463s0146, Bostr.7867s0844, Bostr.24513s0004, Bostr.3288s0043, Bostr.3148s0258, Bostr.0124s0082, Bostr.22252s0075, Bostr.13158s0089, Bostr.0556s0791, Bostr.7867s1604, Bostr.29827s0286, Bostr.12659s0273, Bostr.13158s0350, Bostr.2902s0317, Bostr.18351s0083, Bostr.7867s0712, Bostr.13158s0097, Bostr.13671s0278, Bostr.0597s0146, Bostr.19427s0052, Bostr.12659s0129, Bostr.7867s0152,
Bostr.6192s0002, Bostr.12659s0072, Bostr.13671s0352, Bostr.7128s0590, Bostr.26326s0143, Bostr.15697s0450, Bostr.0124s0110, Bostr.23794s0828, Bostr.7128s0003, Bostr.0597s0210, Bostr.7867s1639, Bostr.7867s1148, Bostr.7867s1524, Bostr.26833s0858, Bostr.0556s0787, Bostr.29981s0002, Bostr.13129s0059, Bostr.25219s0418, Bostr.22687s0001, Bostr.2570s0006, Bostr.6864s0144, Bostr.18975s0001, Bostr.23794s0719, Bostr.12659s0011, Bostr.2021s0016,
Bostr.0556s0207, Bostr.26675s0070, Bostr.8459s0001, Bostr.7903s0038, Bostr.30275s0471, Bostr.20829s0001, Bostr.10064s0021, Bostr.9600s0010, Bostr.24513s0037, Bostr.7305s0004, Bostr.7867s0609, Bostr.30275s0196, Bostr.25993s0029, Bostr.5325s0063, Bostr.20311s0002, Bostr.10273s0444, Bostr.7128s0193, Bostr.26675s0329, Bostr.11568s0009, Bostr.15774s0126, Bostr.26527s0260, Bostr.13158s0361, Bostr.15774s0310, Bostr.7867s1293, Bostr.26527s0236,
Bostr.3148s0167, Bostr.28625s0269, Bostr.2902s0200, Bostr.13129s0061, Bostr.13671s0349, Bostr.0568s0196, Bostr.15654s0075, Bostr.3877s0063, Bostr.0556s0799, Bostr.19424s0545, Bostr.15774s0198, Bostr.25570s0002, Bostr.3279s0027, Bostr.7867s0941, Bostr.26959s0238, Bostr.10273s0341, Bostr.18351s0017, Bostr.12302s0090, Bostr.26959s0383, Bostr.7128s0113, Bostr.10273s0440, Bostr.15654s0096, Bostr.25219s0262, Bostr.7128s0328, Bostr.1040s0076,
Bostr.7867s0290, Bostr.12659s0148, Bostr.26833s0789, Bostr.28883s0001, Bostr.12302s0008, Bostr.5022s0112, Bostr.18351s0223, Bostr.18351s0170, Bostr.25542s0190, Bostr.27895s0057, Bostr.18473s0231, Bostr.0568s0230, Bostr.29505s0031, Bostr.3148s0129, Bostr.18351s0379, Bostr.25219s0157, Bostr.22252s0322, Bostr.2902s0104, Bostr.0568s0088, Bostr.5022s0053, Bostr.21554s0008, Bostr.7200s0115, Bostr.19236s0001, Bostr.7603s0001, Bostr.0556s0154,
Bostr.2570s0265, Bostr.20129s0358, Bostr.7867s0380, Bostr.13129s0418, Bostr.6251s0118, Bostr.1040s0040, Bostr.2021s0066, Bostr.3359s0165, Bostr.20129s0169, Bostr.23794s0436, Bostr.23794s0313, Bostr.13129s0500, Bostr.30057s0080, Bostr.25993s0148, Bostr.28625s0028, Bostr.2570s0188, Bostr.2444s0001, Bostr.7867s1008, Bostr.0556s0104, Bostr.25542s0180, Bostr.7128s0062, Bostr.7867s1415, Bostr.14547s0005, Bostr.10040s0122, Bostr.25004s0001,
Bostr.7903s0026, Bostr.15774s0200, Bostr.26833s0839, Bostr.22252s0295, Bostr.7128s0496, Bostr.29827s0151, Bostr.12659s0338, Bostr.7867s1445, Bostr.19424s0306, Bostr.13175s0021, Bostr.18351s0043, Bostr.19424s0105, Bostr.20903s0074, Bostr.7128s0437, Bostr.0568s0061, Bostr.13175s0038, Bostr.19424s0494, Bostr.1040s0011, Bostr.7867s0818, Bostr.30057s0045, Bostr.13671s0342, Bostr.7867s0113, Bostr.27895s0047, Bostr.7128s0099, Bostr.23794s0145,
Bostr.7128s0383, Bostr.3148s0201, Bostr.0568s0108, Bostr.30440s0001, Bostr.20505s0139, Bostr.26689s0001, Bostr.7867s0792, Bostr.6251s0162, Bostr.28830s0002, Bostr.0568s0467, Bostr.27991s0018, Bostr.24513s0222, Bostr.26833s0570, Bostr.26527s0185, Bostr.7867s0615, Bostr.18351s0386, Bostr.7867s1528, Bostr.7903s0125, Bostr.10273s0225, Bostr.26833s0394, Bostr.0556s0184, Bostr.23794s0545, Bostr.7867s0652, Bostr.19424s0197, Bostr.13129s0322,
Bostr.28243s0067, Bostr.3148s0216, Bostr.2570s0055, Bostr.23794s0465, Bostr.7867s0672, Bostr.9686s0005, Bostr.25993s0228, Bostr.24399s0071, Bostr.26128s0002, Bostr.3877s0019, Bostr.15697s0474, Bostr.7867s0942, Bostr.24513s0187, Bostr.15697s0136, Bostr.8169s0052, Bostr.29827s0055, Bostr.0556s0726, Bostr.3288s0159, Bostr.26326s0101, Bostr.23794s0871, Bostr.2902s0290, Bostr.19424s0973, Bostr.26959s0329, Bostr.20903s0192, Bostr.28625s0108,
Bostr.21524s0002, Bostr.19046s0084, Bostr.27991s0122, Bostr.22252s0287, Bostr.14419s0070, Bostr.22252s0248, Bostr.25570s0006, Bostr.20055s0073, Bostr.15654s0018, Bostr.12659s0073, Bostr.26675s0114, Bostr.25542s0121, Bostr.14547s0006, Bostr.26833s0232, Bostr.12302s0042, Bostr.10689s0076, Bostr.23794s0203, Bostr.30275s0174, Bostr.12302s0089, Bostr.13671s0295, Bostr.7867s1624, Bostr.28625s0233, Bostr.20129s0275, Bostr.29827s0215, Bostr.11568s0031,
Bostr.30275s0069, Bostr.26675s0379, Bostr.25219s0417, Bostr.10689s0018, Bostr.13129s0215, Bostr.13158s0004, Bostr.18351s0312, Bostr.25993s0136, Bostr.25993s0578, Bostr.20129s0123, Bostr.17584s0008, Bostr.26527s0418, Bostr.10064s0020, Bostr.15654s0017, Bostr.10273s0109, Bostr.29827s0166, Bostr.13671s0290, Bostr.25463s0243, Bostr.15697s0157, Bostr.13671s0139, Bostr.26675s0130, Bostr.6251s0101, Bostr.0556s0197, Bostr.30275s0021, Bostr.26833s0104,
Bostr.3288s0052, Bostr.25993s0063, Bostr.28625s0119, Bostr.25542s0115, Bostr.7867s1426, Bostr.7128s0476, Bostr.3148s0189, Bostr.6758s0011, Bostr.26959s0286, Bostr.0597s0070, Bostr.7128s0514, Bostr.3279s0028, Bostr.23794s0278, Bostr.3148s0097, Bostr.10273s0264, Bostr.7128s0067, Bostr.23794s0555, Bostr.10689s0058, Bostr.17584s0003, Bostr.25219s0258, Bostr.1460s0100, Bostr.3359s0044, Bostr.26326s0139, Bostr.0556s0158, Bostr.10040s0130,
Bostr.13208s0032, Bostr.2983s0110, Bostr.3359s0057, Bostr.20129s0164, Bostr.9638s0107, Bostr.25993s0556, Bostr.30057s0103, Bostr.25993s0446, Bostr.15697s0439, Bostr.12659s0043, Bostr.26959s0014, Bostr.22252s0281, Bostr.10689s0093, Bostr.0568s0507, Bostr.15654s0011, Bostr.2618s0020, Bostr.1460s0040, Bostr.26326s0126, Bostr.23794s0774, Bostr.5022s0076, Bostr.0568s0116, Bostr.18351s0257, Bostr.1460s0196, Bostr.2021s0014, Bostr.0568s0364,
Bostr.7867s1394, Bostr.12433s0001, Bostr.3148s0225, Bostr.13083s0056, Bostr.7305s0022, Bostr.3148s0122, Bostr.13129s0107, Bostr.9638s0007, Bostr.29044s0020, Bostr.0568s0370, Bostr.1460s0047, Bostr.11793s0061, Bostr.25993s0307, Bostr.25219s0091, Bostr.15774s0300, Bostr.7867s1581, Bostr.23798s0001, Bostr.30275s0470, Bostr.13129s0505, Bostr.0124s0022, Bostr.6251s0073, Bostr.7867s1465, Bostr.25219s0247, Bostr.7128s0157, Bostr.13129s0336,
Bostr.13671s0274, Bostr.19424s0223, Bostr.30275s0042, Bostr.7867s0045, Bostr.6251s0099, Bostr.27895s0168, Bostr.7903s0112, Bostr.24399s0010, Bostr.0556s0139, Bostr.13129s0259, Bostr.30275s0207, Bostr.9345s0075, Bostr.25219s0369, Bostr.27991s0222, Bostr.1460s0077, Bostr.13129s0372, Bostr.13129s0075, Bostr.18813s0003, Bostr.13671s0173, Bostr.27895s0109, Bostr.0556s0523, Bostr.27991s0198, Bostr.11774s0005, Bostr.24399s0077, Bostr.19424s0775
